XMP biosynthesis via de novo pathway in Thermobaculum terrenum ATCC BAA-798

Class: Purine metabolism. Proteins placed by automatic annotation (unreviewed entries).

Sub-pathway: XMP from IMP
Step 1 of 1: IMP dehydrogenase (EC 1.1.1.205). Genes: guaB (Tter_0500, D1CER5)
  IMP + NAD(+) + H2O = XMP + NADH + H(+) [RHEA:11708]
